Lipoic acid metabolism - Brevibacterium luteolum
KEGG pathway blut00785
Organism: Brevibacterium luteolum (Prokaryotes > Bacteria > Actinomycetota > Brevibacterium)
Genes are placed on KEGG's reference pathway by orthology. The organism may not use every step.
Class: Metabolism > Metabolism of cofactors and vitamins

[Pyruvate oxidation, pyruvate => acetyl-CoA (module M00307, complete in this genome)]
1) Pyruvate + Thiamin diphosphate => 2-(alpha-Hydroxyethyl)thiamine diphosphate. Pyruvate + Thiamin diphosphate <=> 2-(alpha-Hydroxyethyl)thiamine diphosphate + CO2 (R00014, EC 1.2.4.1). Catalysed by pyruvate dehydrogenase E1 component: aceE (EW640_04080), EW640_10980.
2) 2-(alpha-Hydroxyethyl)thiamine diphosphate + Enzyme N6-(lipoyl)lysine <=> [Dihydrolipoyllysine-residue acetyltransferase] S-acetyldihydrolipoyllysine + Thiamin diphosphate (R03270, EC 1.2.4.1). Catalysed by pyruvate dehydrogenase E1 component: aceE, EW640_10980.
3) [Dihydrolipoyllysine-residue acetyltransferase] S-acetyldihydrolipoyllysine => Acetyl-CoA + Enzyme N6-(dihydrolipoyl)lysine. Acetyl-CoA + Enzyme N6-(dihydrolipoyl)lysine <=> CoA + [Dihydrolipoyllysine-residue acetyltransferase] S-acetyldihydrolipoyllysine (R02569, EC 2.3.1.12). Catalysed by pyruvate dehydrogenase E2 component (dihydrolipoyllysine-residue acetyltransferase): sucB (EW640_03735).
- Alternative to steps 1-3: Pyruvate => Acetyl-CoA. Pyruvate + CoA + NAD+ <=> Acetyl-CoA + CO2 + NADH + H+ (R00209, EC 1.2.1.104). Catalysed by pyruvate dehydrogenase E1 component: aceE, EW640_10980; dihydrolipoyl dehydrogenase: lpdA (EW640_03730); pyruvate dehydrogenase E2 component (dihydrolipoyllysine-residue acetyltransferase): sucB.
4) Enzyme N6-(dihydrolipoyl)lysine <=> Enzyme N6-(lipoyl)lysine. Enzyme N6-(dihydrolipoyl)lysine + NAD+ <=> Enzyme N6-(lipoyl)lysine + NADH + H+ (R07618, EC 1.8.1.4). Catalysed by dihydrolipoyl dehydrogenase: lpdA.

[Lipoic acid biosynthesis, plants and bacteria, octanoyl-ACP => dihydrolipoyl-E2/H (module M00881, complete in this genome)]
1) Octanoyl-[acp] => [Lipoyl-carrier protein E2]-N6-octanoyl-L-lysine. Octanoyl-[acp] + Lipoyl-carrier protein E2 <=> [Lipoyl-carrier protein E2]-N6-octanoyl-L-lysine + Acyl-carrier protein (R12427, EC 2.3.1.181). Catalysed by lipoyl(octanoyl) transferase: lipB (EW640_03745).
2) [Lipoyl-carrier protein E2]-N6-octanoyl-L-lysine => Enzyme N6-(dihydrolipoyl)lysine. [Lipoyl-carrier protein E2]-N6-octanoyl-L-lysine + [Fe-S] cluster scaffold protein carrying a [4Fe-4S]2+ cluster + 2 S-Adenosyl-L-methionine + 2 Reduced [2Fe-2S] ferredoxin + 8 H+ <=> Enzyme N6-(dihydrolipoyl)lysine + [Fe-S] cluster scaffold protein + 2 Hydrogen sulfide + 4 Fe2+ + 2 L-Methionine + 2 5'-Deoxyadenosine + 2 Oxidized [2Fe-2S] ferredoxin (R12423, EC 2.8.1.8). Catalysed by lipoyl synthase: lipA (EW640_03750).
3) From the substrate of step 1: Octanoyl-[acp] => [Glycine cleavage system H]-N6-octanoyl-L-lysine. Octanoyl-[acp] + Glycine cleavage system H <=> [Glycine cleavage system H]-N6-octanoyl-L-lysine + Acyl-carrier protein (R12428, EC 2.3.1.181). Catalysed by lipoyl(octanoyl) transferase: lipB.
4) [Glycine cleavage system H]-N6-octanoyl-L-lysine => Dihydrolipoylprotein. [Glycine cleavage system H]-N6-octanoyl-L-lysine + [Fe-S] cluster scaffold protein carrying a [4Fe-4S]2+ cluster + 2 S-Adenosyl-L-methionine + 2 Reduced [2Fe-2S] ferredoxin + 8 H+ <=> Dihydrolipoylprotein + [Fe-S] cluster scaffold protein + 2 Hydrogen sulfide + 4 Fe2+ + 2 L-Methionine + 2 5'-Deoxyadenosine + 2 Oxidized [2Fe-2S] ferredoxin (R12424, EC 2.8.1.8). Catalysed by lipoyl synthase: lipA.

[Glycine cleavage system (module M00621, complete in this genome)]
1) Glycine + Lipoylprotein <=> [Protein]-S8-aminomethyldihydrolipoyllysine + CO2 (R03425, EC 1.4.4.2). Catalysed by glycine cleavage system P protein (glycine dehydrogenase): gcvP (EW640_12250).
2) [Protein]-S8-aminomethyldihydrolipoyllysine + Tetrahydrofolate <=> Dihydrolipoylprotein + 5,10-Methylenetetrahydrofolate + Ammonia (R04125, EC 2.1.2.10). Catalysed by glycine cleavage system T protein (aminomethyltransferase): gcvT (EW640_12255).
3) Dihydrolipoylprotein <=> Lipoylprotein. Dihydrolipoylprotein + NAD+ <=> Lipoylprotein + NADH + H+ (R03815, EC 1.8.1.4). Catalysed by dihydrolipoyl dehydrogenase: lpdA.
4) From the substrate of step 2: Glycine + Tetrahydrofolate => Ammonia + 5,10-Methylenetetrahydrofolate. Glycine + Tetrahydrofolate + NAD+ <=> 5,10-Methylenetetrahydrofolate + Ammonia + CO2 + NADH + H+ (R01221, EC 1.4.1.27). Catalysed by glycine cleavage system P protein (glycine dehydrogenase): gcvP; dihydrolipoyl dehydrogenase: lpdA; glycine cleavage system T protein (aminomethyltransferase): gcvT; glycine cleavage system H protein: gcvH (EW640_01845), gcvH (EW640_12260).

[Further reactions]
- Links Enzyme N6-(dihydrolipoyl)lysine + 2-Methylpropanoyl-CoA and [Dihydrolipoyllysine-residue (2-methylpropanoyl)transferase] S-(2-methylpropanoyl)dihydrolipoyllysine. 2-Methylpropanoyl-CoA + Enzyme N6-(dihydrolipoyl)lysine <=> CoA + [Dihydrolipoyllysine-residue (2-methylpropanoyl)transferase] S-(2-methylpropanoyl)dihydrolipoyllysine (R02662, EC 2.3.1.168). Catalysed by 2-oxoisovalerate dehydrogenase E2 component (dihydrolipoyl transacylase): EW640_09970, EW640_11210.
- Links Enzyme N6-(dihydrolipoyl)lysine + (S)-2-Methylbutanoyl-CoA and [Dihydrolipoyllysine-residue (2-methylpropanoyl)transferase] S-(2-methylbutanoyl)dihydrolipoyllysine. (S)-2-Methylbutanoyl-CoA + Enzyme N6-(dihydrolipoyl)lysine <=> CoA + [Dihydrolipoyllysine-residue (2-methylpropanoyl)transferase] S-(2-methylbutanoyl)dihydrolipoyllysine (R03174, EC 2.3.1.168). Catalysed by 2-oxoisovalerate dehydrogenase E2 component (dihydrolipoyl transacylase): EW640_09970, EW640_11210.
- Links Enzyme N6-(dihydrolipoyl)lysine + 3-Methylbutanoyl-CoA and [Dihydrolipoyllysine-residue (2-methylpropanoyl)transferase] S-(3-methylbutanoyl)dihydrolipoyllysine. 3-Methylbutanoyl-CoA + Enzyme N6-(dihydrolipoyl)lysine <=> CoA + [Dihydrolipoyllysine-residue (2-methylpropanoyl)transferase] S-(3-methylbutanoyl)dihydrolipoyllysine (R04097, EC 2.3.1.168). Catalysed by 2-oxoisovalerate dehydrogenase E2 component (dihydrolipoyl transacylase): EW640_09970, EW640_11210.
- 2-Oxoglutarate + Thiamin diphosphate => 3-Carboxy-1-hydroxypropyl-ThPP. 2-Oxoglutarate + Thiamin diphosphate <=> 3-Carboxy-1-hydroxypropyl-ThPP + CO2 (R00621, EC 1.2.4.2). Catalysed by multifunctional 2-oxoglutarate metabolism enzyme: EW640_04895.
- 3-Carboxy-1-hydroxypropyl-ThPP + Enzyme N6-(lipoyl)lysine <=> [Dihydrolipoyllysine-residue succinyltransferase] S-succinyldihydrolipoyllysine + Thiamin diphosphate (R03316, EC 1.2.4.2). Catalysed by multifunctional 2-oxoglutarate metabolism enzyme: EW640_04895.
- Links Thiamin diphosphate + 3-Methyl-2-oxobutanoic acid and 2-Methyl-1-hydroxypropyl-ThPP. 3-Methyl-2-oxobutanoic acid + Thiamin diphosphate <=> 2-Methyl-1-hydroxypropyl-ThPP + CO2 (R07599, EC 1.2.4.4). Catalysed by 2-oxoisovalerate dehydrogenase E1 component subunit alpha: pdhA (EW640_11220); 2-oxoisovalerate dehydrogenase E1 component subunit beta: EW640_09975, EW640_11215.
- Links 2-Methyl-1-hydroxypropyl-ThPP + Enzyme N6-(lipoyl)lysine and Thiamin diphosphate + [Dihydrolipoyllysine-residue (2-methylpropanoyl)transferase] S-(2-methylpropanoyl)dihydrolipoyllysine. 2-Methyl-1-hydroxypropyl-ThPP + Enzyme N6-(lipoyl)lysine <=> [Dihydrolipoyllysine-residue (2-methylpropanoyl)transferase] S-(2-methylpropanoyl)dihydrolipoyllysine + Thiamin diphosphate (R07600, EC 1.2.4.4). Catalysed by 2-oxoisovalerate dehydrogenase E1 component subunit alpha: pdhA; 2-oxoisovalerate dehydrogenase E1 component subunit beta: EW640_09975, EW640_11215.
- Links Thiamin diphosphate + 4-Methyl-2-oxopentanoate and 3-Methyl-1-hydroxybutyl-ThPP. 4-Methyl-2-oxopentanoate + Thiamin diphosphate <=> 3-Methyl-1-hydroxybutyl-ThPP + CO2 (R07601, EC 1.2.4.4). Catalysed by 2-oxoisovalerate dehydrogenase E1 component subunit alpha: pdhA; 2-oxoisovalerate dehydrogenase E1 component subunit beta: EW640_09975, EW640_11215.
- Links 3-Methyl-1-hydroxybutyl-ThPP + Enzyme N6-(lipoyl)lysine and Thiamin diphosphate + [Dihydrolipoyllysine-residue (2-methylpropanoyl)transferase] S-(3-methylbutanoyl)dihydrolipoyllysine. 3-Methyl-1-hydroxybutyl-ThPP + Enzyme N6-(lipoyl)lysine <=> [Dihydrolipoyllysine-residue (2-methylpropanoyl)transferase] S-(3-methylbutanoyl)dihydrolipoyllysine + Thiamin diphosphate (R07602, EC 1.2.4.4). Catalysed by 2-oxoisovalerate dehydrogenase E1 component subunit alpha: pdhA; 2-oxoisovalerate dehydrogenase E1 component subunit beta: EW640_09975, EW640_11215.
- Links Thiamin diphosphate + (S)-3-Methyl-2-oxopentanoic acid and 2-Methyl-1-hydroxybutyl-ThPP. (S)-3-Methyl-2-oxopentanoic acid + Thiamin diphosphate <=> 2-Methyl-1-hydroxybutyl-ThPP + CO2 (R07603, EC 1.2.4.4). Catalysed by 2-oxoisovalerate dehydrogenase E1 component subunit alpha: pdhA; 2-oxoisovalerate dehydrogenase E1 component subunit beta: EW640_09975, EW640_11215.
- Links 2-Methyl-1-hydroxybutyl-ThPP + Enzyme N6-(lipoyl)lysine and Thiamin diphosphate + [Dihydrolipoyllysine-residue (2-methylpropanoyl)transferase] S-(2-methylbutanoyl)dihydrolipoyllysine. 2-Methyl-1-hydroxybutyl-ThPP + Enzyme N6-(lipoyl)lysine <=> [Dihydrolipoyllysine-residue (2-methylpropanoyl)transferase] S-(2-methylbutanoyl)dihydrolipoyllysine + Thiamin diphosphate (R07604, EC 1.2.4.4). Catalysed by 2-oxoisovalerate dehydrogenase E1 component subunit alpha: pdhA; 2-oxoisovalerate dehydrogenase E1 component subunit beta: EW640_09975, EW640_11215.
- [Dihydrolipoyllysine-residue succinyltransferase] S-succinyldihydrolipoyllysine => Succinyl-CoA + Enzyme N6-(dihydrolipoyl)lysine. Succinyl-CoA + Enzyme N6-(dihydrolipoyl)lysine <=> CoA + [Dihydrolipoyllysine-residue succinyltransferase] S-succinyldihydrolipoyllysine (R02570, EC 2.3.1.61). Catalysed by multifunctional 2-oxoglutarate metabolism enzyme: EW640_04895.
- (R)-Lipoate => Lipoyl-AMP. ATP + (R)-Lipoate <=> Diphosphate + Lipoyl-AMP (R07770, EC 6.3.1.20). Catalysed by lipoate---protein ligase: EW640_00460.
- Octanoic acid => [Lipoyl-carrier protein E2]-N6-octanoyl-L-lysine. ATP + Octanoic acid + Lipoyl-carrier protein E2 <=> [Lipoyl-carrier protein E2]-N6-octanoyl-L-lysine + AMP + Diphosphate (R12429, EC 6.3.1.20). Catalysed by lipoate---protein ligase: EW640_00460.
- (R)-Lipoate => Lipoylprotein. ATP + (R)-Lipoate + Glycine cleavage system H <=> Lipoylprotein + AMP + Diphosphate (R12433, EC 6.3.1.20). Catalysed by lipoate---protein ligase: EW640_00460.
- Dihydrolipoate => Dihydrolipoyl-AMP. ATP + Dihydrolipoate <=> Dihydrolipoyl-AMP + Diphosphate (R12434). Catalysed by lipoate---protein ligase: EW640_00460.
- (R)-Lipoate => Enzyme N6-(lipoyl)lysine. ATP + (R)-Lipoate + Lipoyl-carrier protein E2 <=> Enzyme N6-(lipoyl)lysine + AMP + Diphosphate (R12449, EC 6.3.1.20). Catalysed by lipoate---protein ligase: EW640_00460.

[Modules complete in this genome]
- Glycine cleavage system (M00621)
- Pyruvate oxidation, pyruvate => acetyl-CoA (M00307)
- Lipoic acid biosynthesis, plants and bacteria, octanoyl-ACP => dihydrolipoyl-E2/H (M00881)
